Organism: Silvibacterium bohemicum. Proteins placed by automatic annotation (unreviewed entries).

Sub-pathway: malonyl-CoA from acetyl-CoA
Step 1 of 1: biotin carboxylase (EC 6.3.4.14). Genes: HNQ77_001863 (A0A841K0Z6)
  N(6)-biotinyl-L-lysyl-[protein] + hydrogencarbonate + ATP = N(6)-carboxybiotinyl-L-lysyl-[protein] + ADP + phosphate + H(+) [RHEA:13501]
Step 1 of 1: acetyl-CoA carboxytransferase (EC 2.1.3.15). Genes: accA (HNQ77_003131, A0A841JUV7), accD (HNQ77_003577, A0A841JW91)
  N(6)-carboxybiotinyl-L-lysyl-[protein] + acetyl-CoA = N(6)-biotinyl-L-lysyl-[protein] + malonyl-CoA [RHEA:54728]

Not placed at a step:
Other members. Genes: HNQ77_003419 (A0A841K4A2)

Pathway: malonyl-CoA biosynthesis (lipid metabolism) in Silvibacterium bohemicum.
